Organism: Lotus japonicus
Source: MapMan bin assignment (PLAZA 5.0)

Genes assigned to this bin (2):
- Lj2g0001997
- Lj2g0019943

MapMan bin: Coenzyme metabolism > iron-sulfur cluster assembly machinery > cytosolic CIA system > transfer phase > carrier protein (CIA2/AE7)
Identifier: 7.11.3.2.2
Parent bin: Coenzyme metabolism > iron-sulfur cluster assembly machinery > cytosolic CIA system > transfer phase
